2-deoxy-D-ribose 1-phosphate degradation in Mixta tenebrionis

Class: Carbohydrate degradation. Proteins placed by automatic annotation (unreviewed entries).

Sub-pathway: D-glyceraldehyde 3-phosphate and acetaldehyde from 2-deoxy-alpha-D-ribose 1-phosphate
Step 2 of 2: deoxyribose-phosphate aldolase (EC 4.1.2.4). Genes: deoC (FKM52_04470, A0A506VDU1)
  2-deoxy-D-ribose 5-phosphate = D-glyceraldehyde 3-phosphate + acetaldehyde [RHEA:12821]
